Organism: Homo sapiens

Components:
1. ACY3 (N-acyl-aromatic-L-amino acid amidohydrolase (carboxylate-forming), UniProt Q96HD9)
2. NPDC1 (Neural proliferation differentiation and control protein 1, UniProt Q9NQX5)

hu.MAP: huMAP3_07616.1
Evidence: machine learning method evidence used in automatic assertion (ECO:0008004)

Complex: Predicted complex ACY3-NPDC1
Complex Portal accession: CPX-24515